Pathway: Complement and coagulation cascades - Miniopterus natalensis (Natal long-fingered bat)
KEGG pathway mna04610
Organism: Miniopterus natalensis (Natal long-fingered bat) (Eukaryotes > Animals > Mammals > Chiroptera)
The steps and any description are KEGG's general ones. This genome's genes are matched to them by orthology.
Class: Organismal Systems > Immune system

The complement system is a proteolytic cascade in blood plasma and a mediator of innate immunity, a nonspecific defense mechanism against pathogens. There are three pathways of complement activation: the classical pathway, the lectin pathway, and the alternative pathway. All of these pathways generate a crucial enzymatic activity that, in turn, generates the effector molecules of complement. The main consequences of complement activation are the opsonization of pathogens, the recruitment of inflammatory and immunocompetent cells, and the direct killing of pathogens. Blood coagulation is another series of proenzyme-to-serine protease conversions, culminating the formation of thrombin, the enzyme responsible for the conversion of soluble fibrinogen to the insoluble fibrin clot. Protease-activated receptors, such as those activated by thrombin, are members of G protein-coupled receptors and function as a mediator of innate immunity. The kallikrein-kinin system is an endogenous metabolic cascade, triggering of which results in the release of vasoactive kinins (bradykinin-related peptides). Kinin peptides are implicated in many physiological and pathological processes including the regulation of blood pressure and sodium homeostasis, inflammatory processes, and the cardioprotective effects of preconditioning.

Interactions and regulation (reference wiring, genes placed by orthology):
* Key: -> activation, -| inhibition, => induced expression, =| repressed expression, --- binding, -+- dissociation, ..> indirect effect, -/- lost interaction, ... state change.
* F7 -> Coagulation factor VIIa
* C3 -> Complement C3(H2O)
* the complex of Complement C3(H2O) + CFD -> Complement C3(H2O)/Complement factor Bb
* Complement C3(H2O)/Complement factor Bb -> C3
* C3 -> Complement component 3b
* SERPINC1/SERPINA5 -| Coagulation factor IXa
* the complex of Coagulation factor IXa + Coagulation factor VIIIa -> F10
* F10 -> Coagulation factor Xa
* the complex of VWF + F8 -> Coagulation factor VIIIa
* SERPINC1/SERPING1 -| Coagulation factor XIa; Coagulation factor XIIa; Plasma kallikrein
* Coagulation factor XIIa -> F11; KLKB1
* F11 -> Coagulation factor XIa
* Coagulation factor XIa -> F9
* F9 -> Coagulation factor IXa
* KLKB1 -> Plasma kallikrein
* Plasma kallikrein -> F12; KNG1; PLG
* F12 -> Coagulation factor XIIa
* KNG1 -> Bradykinin
* Bradykinin -> BDKRB1/BDKRB2
* PLG -> Plasmin
* Plasmin -> C3; C5
* C3 -> C3a anaphylatoxin
* C3a anaphylatoxin -> C3AR1
* C5 -> Complement component 5b; C5a anaphylatoxin
* C5a anaphylatoxin -> C5AR1
* SERPING1 -| C1QA group (C1QA, C1QB, C1QC, C1R, C1S); the complex of MBL2/107523860 [MBL] + MASP1/MASP2
* C1QA group -> 107538990 [C4]; C2
* 107538990 [C4] -> Complement component 4b/Complement component 2a
* Complement component 4b/Complement component 2a -> C3
* C2 -> Complement component 4b/Complement component 2a
* the complex of MBL2/107523860 [MBL] + MASP1/MASP2 -> 107538990 [C4]; C2
* CFD -> the complex of Complement C3(H2O) + CFB
* TFPI -| Coagulation factor VIIa; Coagulation factor Xa
* the complex of F3 + Coagulation factor VIIa -> F10
* the complex of Coagulation factor Xa + Coagulation factor Va -> F2
* F2 -> Thrombin
* Thrombin -> FGA/FGB/FGG; F13A1/F13B; F2R; F2RL2/F2RL3; CPB2; C3; C5
* F13A1/F13B -> Coagulation factor XIIIa
* CPB2 -| Plasmin
* FGA/FGB/FGG -> Fibrin
* F5 -> Coagulation factor Va
* SERPINA5 -| APC
* APC -| SERPINE1/SERPINB2/SERPINA5
* APC -> F2R
* SERPINE1/SERPINB2/SERPINA5 -| PLAT; PLAU
* PLAU -> PLG; PLAUR
* PLAT -> PLG
* the complex of Complement component 3b + CFD -> Complement component 3b/Complement factor Bb
* Complement component 3b/Complement factor Bb -> C3
* CFD -> the complex of Complement component 3b + CFB
* SERPINC1/SERPINA5 -| Coagulation factor Xa
* the complex of Thrombin + THBD + PROCR -> PROC
* PROC -> APC
* the complex of APC + PROS1 -| Coagulation factor Va; Coagulation factor VIIIa
* 107544093 [A2M] -| PLAU
* SERPINA1/SERPING1/107536660 [SERPINA1] -| PLAU
* the complex of C4BPA group (C4BPA, C4BPB, CD46, 107545464 [CD46], 107543711 [CD46], 107543712 [CD46]) + CFI -> Complement component 4b
* Complement component 4b/Complement component 2a/Complement component 3b -> C5
* Complement component 3b/Complement factor Bb -> C5
* the complex of CFI + CFH group (CFH, CR1, CD46, 107545464 [CD46], 107543711 [CD46], 107543712 [CD46]) -> Complement component 3b
* Complement component 3b -> VSIG4; CR1
* SERPINC1/SERPINA5/SERPIND1 -| Thrombin
* 107544093 [A2M] -| Thrombin
* 107544093 [A2M] -| Plasmin
* SERPINF2 group (SERPINF2, SERPINA1, SERPING1, 107536660 [SERPINA1]) -| Plasmin
* CD59 -| Complement component 5b
* the complex of CFI + CR1 -> Complement iC3b
* Complement iC3b -> VSIG4; CR1; ITGAM/ITGB2; ITGAX/ITGB2
* CLU -| Complement component 5b
* VTN -| the complex of C6 group (C6, C7, C8A, C8B, C8G, C9) + Complement component 5b

Genes:
* F3 (107534673): tissue factor [K03901]
* F7 (107536944): coagulation factor VII [K01320; EC 3.4.21.21]
* F10 (107536945): coagulation factor X [K01314; EC 3.4.21.6]
* F5 (107529057): coagulation factor V [K03902]
* F2 (107530315): prothrombin isoform X1 [K01313; EC 3.4.21.5]
* F12 (107529736): coagulation factor XII [K01328; EC 3.4.21.38]
* F11 (107534053): coagulation factor XI [K01323; EC 3.4.21.27]
* F9 (107532746): coagulation factor IX isoform X1 [K01321; EC 3.4.21.22]
* VWF (107544091): von Willebrand factor [K03900]
* F8 (107540216): coagulation factor VIII isoform X1 [K03899]
* THBD (107536268): thrombomodulin [K03907]
* PROCR (107537208): endothelial protein C receptor [K06557]
* PROC (107528567): vitamin K-dependent protein C [K01344; EC 3.4.21.69]
* F2R (107531201): proteinase-activated receptor 1 [K03914]
* F2RL2 (107531212): proteinase-activated receptor 3 [K04235]
* F2RL3 (107534297): proteinase-activated receptor 4 [K04236]
* F13A1 (107543532): coagulation factor XIII A chain [K03917; EC 2.3.2.13]
* F13B (107540237): coagulation factor XIII B chain [K03906]
* CPB2 (107542259): carboxypeptidase B2 [K01300; EC 3.4.17.20]
* FGA (107525606): fibrinogen alpha chain [K03903]
* FGB (107525621): fibrinogen beta chain isoform X1 [K03904]
* FGG (107525605): fibrinogen gamma chain [K03905]
* KLKB1 (107534033): plasma kallikrein [K01324; EC 3.4.21.34]
* KNG1 (107527424): kininogen-1 isoform X1 [K03898]
* BDKRB1 (107528072): B1 bradykinin receptor [K03915]
* BDKRB2 (107528081): B2 bradykinin receptor [K03916]
* PLG (107535735): plasminogen [K01315; EC 3.4.21.7]
* TFPI (107524072): tissue factor pathway inhibitor [K03909]
* SERPINC1 (107543846): antithrombin-III [K03911]
* SERPIND1 (107530443): LOW QUALITY PROTEIN: heparin cofactor 2 [K03912]
* SERPINA5 (107536665): plasma serine protease inhibitor [K03913]
* PROS1 (107524603): vitamin K-dependent protein S [K03908]
* SERPINE1 (107526505): plasminogen activator inhibitor 1 [K03982]
* SERPINB2 (107545420): plasminogen activator inhibitor 2 [K19821]
* PLAT (107523945): tissue-type plasminogen activator [K01343; EC 3.4.21.68]
* PLAU (107545793): urokinase-type plasminogen activator [K01348; EC 3.4.21.73]
* PLAUR (107542229): urokinase plasminogen activator surface receptor [K03985]
* 107536660: alpha-1-antitrypsin-like [K03984]
* SERPINA1 (107536661): alpha-1-antiproteinase 2-like [K03984]
* SERPINF2 (107535647): alpha-2-antiplasmin [K03983]
* 107544093: alpha-2-macroglobulin-like [K03910]
* CFB (107538978): complement factor B [K01335; EC 3.4.21.47]
* CFD (107538545): complement factor D [K01334; EC 3.4.21.46]
* C3 (107525753): complement C3 [K03990]
* C5 (107537619): complement C5 [K03994]
* C6 (107545944): complement component C6 [K03995]
* C7 (107545649): complement component C7 isoform X1 [K03996]
* C8A (107530646): complement component C8 alpha chain [K03997]
* C8B (107530647): complement component C8 beta chain [K03998]
* C8G (107536182): complement component C8 gamma chain isoform X1 [K03999]
* C9 (107545692): complement component C9 [K04000]
* C1QA (107538383): complement C1q subcomponent subunit A [K03986]
* C1QB (107538377): complement C1q subcomponent subunit B [K03987]
* C1QC (107538381): complement C1q subcomponent subunit C [K03988]
* C1R (107544003): complement C1r subcomponent isoform X1 [K01330; EC 3.4.21.41]
* C1S (107544114): complement C1s subcomponent [K01331; EC 3.4.21.42]
* 107523860: LOW QUALITY PROTEIN: mannose-binding protein A-like [K03991]
* MBL2 (107543287): mannose-binding protein C [K03991]
* MASP1 (107527305): mannan-binding lectin serine protease 1 isoform X1 [K03992; EC 3.4.21.-]
* MASP2 (107540993): mannan-binding lectin serine protease 2 [K03993; EC 3.4.21.104]
* C2 (107538982): complement C2 [K01332; EC 3.4.21.43]
* 107538990: complement C4-B-like isoform X1 [K03989]
* C3AR1 (107544017): C3a anaphylatoxin chemotactic receptor [K04009]
* VSIG4 (107534911): V-set and immunoglobulin domain-containing protein 4 isoform X1 [K19822]
* CR1 (107543130): complement receptor type 1 [K04011]
* ITGAM (107540812): integrin alpha-M [K06461]
* ITGB2 (107543669): integrin beta-2 [K06464]
* ITGAX (107540803): integrin alpha X [K06462]
* C5AR1 (107540051): C5a anaphylatoxin chemotactic receptor 1 [K04010]
* CFH (107540245): complement factor H-like isoform X1 [K04004]
* CFI (107534378): complement factor I [K01333; EC 3.4.21.45]
* SERPING1 (107527711): plasma protease C1 inhibitor [K04001]
* CD55 (107543131): complement decay-accelerating factor [K04006]
* 107545464: membrane cofactor protein-like isoform X1 [K04007]
* 107543711: membrane cofactor protein-like [K04007]
* 107543712: membrane cofactor protein-like [K04007]
* CD46 (107532937): membrane cofactor protein isoform X1 [K04007]
* C4BPA (107539517): C4b-binding protein alpha chain [K04002]
* C4BPB (107539505): C4b-binding protein beta chain [K04003]
* CD59 (107531968): CD59 glycoprotein [K04008]
* CLU (107538583): clusterin [K17252]
* VTN (107528756): vitronectin [K06251]

Compounds on the reference map, across all species:
Fibrin

Related pathways:
* Platelet activation; B cell receptor signaling pathway; Inflammatory mediator regulation of TRP channels
